A KEGG organism pathway
Organism: Mesoterricola sediminis (Prokaryotes > Bacteria > Acidobacteriota > Mesoterricola)
Derived from the reference map by orthology, which does not show that the pathway is active here.

[Reaction sequence 1]
1. D-Fructose 6-phosphate => D-Glucosamine 6-phosphate. L-Glutamine + D-Fructose 6-phosphate <=> L-Glutamate + D-Glucosamine 6-phosphate (R00768, EC 2.6.1.16). Catalysed by glutamine---fructose-6-phosphate transaminase (isomerizing): glmS (METESE_23810), METESE_32560.
2. D-Glucosamine 6-phosphate <=> alpha-D-Glucosamine 1-phosphate. alpha-D-Glucosamine 1-phosphate <=> D-Glucosamine 6-phosphate (R02060, EC 5.4.2.10). Catalysed by phosphoglucosamine mutase: glmM (METESE_15410).
3. alpha-D-Glucosamine 1-phosphate => N-Acetyl-alpha-D-glucosamine 1-phosphate. Acetyl-CoA + alpha-D-Glucosamine 1-phosphate <=> CoA + N-Acetyl-alpha-D-glucosamine 1-phosphate (R05332, EC 2.3.1.157). Catalysed by bifunctional UDP-N-acetylglucosamine pyrophosphorylase / glucosamine-1-phosphate N-acetyltransferase: glmU (METESE_17900).
4. N-Acetyl-alpha-D-glucosamine 1-phosphate => UDP-N-acetyl-alpha-D-glucosamine. UTP + N-Acetyl-alpha-D-glucosamine 1-phosphate <=> Diphosphate + UDP-N-acetyl-alpha-D-glucosamine (R00416, EC 2.7.7.23). Catalysed by bifunctional UDP-N-acetylglucosamine pyrophosphorylase / glucosamine-1-phosphate N-acetyltransferase: glmU.
5. UDP-N-acetyl-alpha-D-glucosamine => UDP-N-acetyl-3-(1-carboxyvinyl)-D-glucosamine. Phosphoenolpyruvate + UDP-N-acetyl-alpha-D-glucosamine <=> UDP-N-acetyl-3-(1-carboxyvinyl)-D-glucosamine + Orthophosphate (R00660, EC 2.5.1.7). Catalysed by UDP-N-acetylglucosamine 1-carboxyvinyltransferase: murA (METESE_03460).
6. UDP-N-acetyl-3-(1-carboxyvinyl)-D-glucosamine => UDP-N-acetylmuramate. UDP-N-acetylmuramate + NAD+ <=> UDP-N-acetyl-3-(1-carboxyvinyl)-D-glucosamine + NADH + H+ (R03191, EC 1.3.1.98). Catalysed by UDP-N-acetylmuramate dehydrogenase: murB (METESE_31870). Alternatively: UDP-N-acetylmuramate + NADP+ <=> UDP-N-acetyl-3-(1-carboxyvinyl)-D-glucosamine + NADPH + H+ (R03192, EC 1.3.1.98). Catalysed by UDP-N-acetylmuramate dehydrogenase: murB.

[Reaction sequence 2]
1. alpha-D-Glucose => alpha-D-Glucose 6-phosphate. ATP + alpha-D-Glucose <=> ADP + alpha-D-Glucose 6-phosphate (R01786, EC 2.7.1.2). Catalysed by glucokinase: glk (METESE_08090).
2. alpha-D-Glucose 6-phosphate <=> D-Glucose 1-phosphate. D-Glucose 1-phosphate <=> alpha-D-Glucose 6-phosphate (R00959, EC 5.4.2.2). Catalysed by phosphoglucomutase: METESE_20370.
3. D-Glucose 1-phosphate <=> UDP-glucose. UTP + D-Glucose 1-phosphate <=> Diphosphate + UDP-glucose (R00289, EC 2.7.7.9). Catalysed by UTP--glucose-1-phosphate uridylyltransferase: METESE_37090.

[Reaction sequence 3 (genes listed for only part of it)]
1. UDP-glucose => UDP-glucuronate. UDP-glucose + H2O + 2 NAD+ <=> UDP-glucuronate + 2 NADH + 2 H+ (R00286, EC 1.1.1.22). Catalysed by UDPglucose 6-dehydrogenase: METESE_01810, ugd (METESE_15960).
2. UDP-glucuronate => UDP-D-xylose. UDP-glucuronate <=> UDP-D-xylose + CO2 (R01384, EC 4.1.1.35). Catalysed by UDP-glucuronate decarboxylase: METESE_01800.
3. UDP-D-xylose <=> UDP-L-arabinose. Reaction R01473. No gene is listed for this step.

[Reaction sequence 4 (genes listed for only part of it)]
1. 1,6-Anhydro-N-acetyl-beta-muramate => N-Acetylmuramic acid 6-phosphate. ATP + 1,6-Anhydro-N-acetyl-beta-muramate + H2O <=> ADP + N-Acetylmuramic acid 6-phosphate (R12755, EC 2.7.1.170). Catalysed by anhydro-N-acetylmuramic acid kinase: anmK (METESE_26420).
2. N-Acetylmuramic acid 6-phosphate => N-Acetylmuramate. Reaction R11785. No gene is listed for this step.
3. N-Acetylmuramate => N-Acetylmuramic acid alpha-1-phosphate. N-Acetylmuramate + ATP <=> N-Acetylmuramic acid alpha-1-phosphate + ADP (R11024, EC 2.7.1.221). Catalysed by N-acetylmuramate 1-kinase: METESE_35330.
4. N-Acetylmuramic acid alpha-1-phosphate => UDP-N-acetylmuramate. Reaction R11025. No gene is listed for this step.

[Reaction sequence 5 (genes listed for only part of it)]
1. D-Fructose 6-phosphate <=> D-Mannose 6-phosphate. D-Mannose 6-phosphate <=> D-Fructose 6-phosphate (R00772, EC 5.3.1.8). Catalysed by mannose-1-phosphate guanylyltransferase / mannose-6-phosphate isomerase: METESE_06860.
2. D-Mannose 6-phosphate <=> D-Mannose 1-phosphate. Reaction R01818. No gene is listed for this step.
3. D-Mannose 1-phosphate <=> GDP-mannose. GTP + D-Mannose 1-phosphate <=> Diphosphate + GDP-mannose (R00885, EC 2.7.7.13). Catalysed by mannose-1-phosphate guanylyltransferase: manC (METESE_06850); mannose-1-phosphate guanylyltransferase / mannose-6-phosphate isomerase: METESE_06860.

[Further reactions]
UDP-glucose <=> UDP-alpha-D-galactose (R00291, EC 5.1.3.2). Catalysed by UDP-glucose 4-epimerase: METESE_14810, METESE_14900.
D-Glucosamine 6-phosphate => D-Fructose 6-phosphate. D-Glucosamine 6-phosphate + H2O <=> D-Fructose 6-phosphate + Ammonia (R00765, EC 3.5.99.6). Catalysed by glucosamine-6-phosphate deaminase: nagB_1 (METESE_14830), nagB_2 (METESE_30310).
UDP-N-acetyl-alpha-D-glucosamine <=> UDP-N-acetyl-D-mannosamine (R00420, EC 5.1.3.14). Catalysed by UDP-N-acetylglucosamine 2-epimerase (non-hydrolysing): METESE_02460.
N-Acetyl-D-glucosamine => N-Acetyl-alpha-D-glucosamine 1-phosphate. N-Acetyl-D-glucosamine + ATP <=> N-Acetyl-alpha-D-glucosamine 1-phosphate + ADP (R08968, EC 2.7.1.162, 2.7.1.-). Catalysed by N-acetylmuramate 1-kinase: METESE_35330.
alpha-D-Glucose 6-phosphate <=> beta-D-Fructose 6-phosphate (R02740, EC 5.3.1.9). Catalysed by glucose-6-phosphate isomerase: pgi (METESE_11810).
alpha-D-Glucose 6-phosphate <=> D-Fructose 6-phosphate (R13199, EC 5.3.1.9). Catalysed by glucose-6-phosphate isomerase: pgi.
D-Glucose 1-phosphate <=> ADP-glucose. ATP + D-Glucose 1-phosphate <=> Diphosphate + ADP-glucose (R00948, EC 2.7.7.27). Catalysed by glucose-1-phosphate adenylyltransferase: glgC_1 (METESE_15640), glgC_2 (METESE_36240).
D-Glucose 1-phosphate <=> CDP-glucose. CTP + D-Glucose 1-phosphate <=> Diphosphate + CDP-glucose (R00956, EC 2.7.7.33). Catalysed by glucose-1-phosphate cytidylyltransferase: METESE_01790.
D-Glucose 1-phosphate => dTDP-glucose. dTTP + D-Glucose 1-phosphate <=> Diphosphate + dTDP-glucose (R02328, EC 2.7.7.24). Catalysed by glucose-1-phosphate thymidylyltransferase: METESE_36490.
D-Fructose => D-Fructose 6-phosphate. ATP + D-Fructose <=> ADP + D-Fructose 6-phosphate (R00760, EC 2.7.1.4). Catalysed by fructokinase: METESE_37660.

Name of this pathway: Amino sugar and nucleotide sugar metabolism - Mesoterricola sediminis
KEGG pathway msea00520
Class: Metabolism > Glycan biosynthesis and metabolism

[Modules complete in this genome]
UDP-Glc biosynthesis, Glc => UDP-Glc (M00549)
UDP-GlcNAc biosynthesis, prokaryotes, Fru-6P => UDP-GlcNAc (M00909)
UDP-MurNAc biosynthesis, Fru-6P => UDP-MurNAc (M00995)
